Glycerol degradation via glycerol kinase pathway in Glycine max

Class: Polyol metabolism. Proteins placed by automatic annotation (unreviewed entries).

Sub-pathway: sn-glycerol 3-phosphate from glycerol
Step 1 of 1: glycerol kinase (EC 2.7.1.30). Genes: GK (I1KGY8)
  glycerol + ATP = sn-glycerol 3-phosphate + ADP + H(+) [RHEA:21644]
